LPS lipid A biosynthesis in Rarobacter faecitabidus

Class: Bacterial outer membrane biogenesis. Proteins placed by automatic annotation (unreviewed entries).

Member: glucosamine-1-phosphate N-acetyltransferase (EC 2.3.1.157); UDP-N-acetylglucosamine diphosphorylase (EC 2.7.7.23). Genes: glmU (FB461_0281, A0A542ZTW6)
  alpha-D-glucosamine 1-phosphate + acetyl-CoA = N-acetyl-alpha-D-glucosamine 1-phosphate + CoA + H(+) [RHEA:13725]
  N-acetyl-alpha-D-glucosamine 1-phosphate + UTP + H(+) = UDP-N-acetyl-alpha-D-glucosamine + diphosphate [RHEA:13509]
